Organism: Mus musculus
Source: Rat Genome Database disease ontology annotations
Evidence codes: ISO sequence orthology

Genes annotated directly (2):
- Cast (calpastatin): ISO PMID:27765842
- Sik1 (salt inducible kinase 1): ISO PMID:27765842

Further genes annotated to more specific terms (4):
Rnaseh2b, Samhd1, Sting1, Trex1

Disease: Cold Injury
A physical injury caused by exposure of the body to extremely low ambient temperatures that may lead to loss of body parts, or in extreme cases, death. Examples of cold injury are FROSTBITE and CHILBLAINS.
Identifier: DOID:9001959
Synonyms: Cold Injuries
Parent terms: is a Wounds and Injuries
Child terms with annotated genes: Frostbite (4)
